Organism: Colletotrichum graminicola M1.001. Proteins placed by automatic annotation (unreviewed entries).

Member: ribonucleoside-diphosphate reductase (EC 1.17.4.1). Genes: GLRG_08688 (E3QRC1)
  a 2'-deoxyribonucleoside 5'-diphosphate + [thioredoxin]-disulfide + H2O = a ribonucleoside 5'-diphosphate + [thioredoxin]-dithiol [RHEA:23252]

Pathway: DNA replication (genetic information processing) in Colletotrichum graminicola M1.001.
